EMBL GEMs Alteromonas australica H 17: Galactose metabolism
Organism: Alteromonas australica H 17
3 reactions and 1 gene.
The model file names no subsystems; reactions are grouped by the subsystem or pathway that their identifiers have in BiGG, VMH, KEGG or MetaCyc, so a group may be only a fragment of its pathway.

1. Raffinose galactohydrolase, EC 3.2.1.22
   H2O + Raffinose => D-Galactose + Sucrose  (cytosol)
   Genes: EP13_RS01140 [WP_044055589_1]

2. Beta-glucuronidase (tryptophanyl)
   H2O + Tryptophanyl-beta-D-glucuronide => D-Glucuronate + H+ + L-Tryptophan  (cytosol)

3. Glucuronosyltransferase (tryptophanyl)
   L-Tryptophan + UDP-D-glucuronate <=> UDP + Tryptophanyl-beta-D-glucuronide  (cytosol)